# alanine metabolic pathway

Organism: Rattus rattus
Source: Rat Genome Database Pathway Ontology annotations
Evidence codes: ISO sequence orthology

Those metabolic reactions involved in the synthesis, utilization and/or degradation of alanine. Alanine is a non-essential amino acid with roles in glucose and protein metabolism.

Genes annotated directly: ISO from SMPDB (5):
- Pc (pyruvate carboxylase)
- Agxt (alanine--glyoxylate and serine--pyruvate aminotransferase)
- Gpt (glutamic--pyruvic transaminase)
- Aars2 (alanyl-tRNA synthetase 2, mitochondrial)
- Aars1 (alanyl-tRNA synthetase 1)

Identifier: PW:0000438
Parent terms: is a hydrophobic amino acid metabolic pathway
